Organism: Edhazardia aedis USNM 41457. Proteins placed by automatic annotation (unreviewed entries).

Member: tRNA 4-demethylwyosine synthase (AdoMet-dependent) (EC 4.1.3.44). Genes: EDEG_01820 (J9DRC8)
  N(1)-methylguanosine(37) in tRNA(Phe) + pyruvate + S-adenosyl-L-methionine = 4-demethylwyosine(37) in tRNA(Phe) + 5'-deoxyadenosine + L-methionine + CO2 + H2O [RHEA:36347]

Pathway: wybutosine-tRNA(Phe) biosynthesis (trna modification) in Edhazardia aedis USNM 41457.
